Pathway: Taurine and hypotaurine metabolism - Rhipicephalus sanguineus (brown dog tick)
KEGG pathway rsan00430
Organism: Rhipicephalus sanguineus (brown dog tick) (Eukaryotes > Animals > other Arthropods > Chelicerates)
Derived from the reference map by orthology, which does not show that the pathway is active here.
Class: Metabolism > Metabolism of other amino acids

Reactions:
* L-Cysteine => 3-Sulfino-L-alanine. L-Cysteine + Oxygen <=> 3-Sulfino-L-alanine (R00893, EC 1.13.11.20). Catalysed by cysteine dioxygenase: 119394456.
* L-Cysteate => Taurine. L-Cysteate <=> Taurine + CO2 (R01682, EC 4.1.1.15). Catalysed by glutamate decarboxylase: Gad1 (119393176).
* Taurine => 5-L-Glutamyl-taurine. (5-L-Glutamyl)-peptide + Taurine <=> Peptide + 5-L-Glutamyl-taurine (R01687, EC 2.3.2.2). Catalysed by gamma-glutamyltranspeptidase / glutathione hydrolase: 119385486, 119393396, 119398797, 119399545; gamma-glutamyltranspeptidase / glutathione hydrolase / leukotriene-C4 hydrolase: 119388696, 119388733, 119389233, 119389419, 119389424, 119389549, 119390133, 119391108, 119391253, 119391254, 119391262, 119391344, 119397489, 119399126.
* 3-Sulfino-L-alanine => Hypotaurine. 3-Sulfino-L-alanine <=> Hypotaurine + CO2 (R02466, EC 4.1.1.15). Catalysed by glutamate decarboxylase: Gad1.
* Hypotaurine => Taurine. Hypotaurine + NADPH + H+ + Oxygen <=> Taurine + NADP+ + H2O (R12959, EC 1.8.1.-). Catalysed by dimethylaniline monooxygenase (N-oxide forming) / hypotaurine monooxygenase: 119381680, 119382707, 119382708, 119382710, 119383204, 119383205, 119393422, 119396726, 119404486, 119404487, 119404488, 119404492.
* Cysteamine => Hypotaurine. Cysteamine + Oxygen <=> Hypotaurine (R02467, EC 1.13.11.19). Catalysed by cysteamine dioxygenase: 119389480.
